# Phenylalanine metabolism - Psychrobacter cryohalolentis
KEGG pathway pcr00360
Organism: Psychrobacter cryohalolentis (Prokaryotes > Bacteria > other Gammaproteobacteria > Psychrobacter)
The steps and any description are KEGG's general ones. This genome's genes are matched to them by orthology.
Class: Metabolism > Amino acid metabolism

Reactions:
* 2-(1,2-Epoxy-1,2-dihydrophenyl)acetyl-CoA <=> 2-Oxepin-2(3H)-ylideneacetyl-CoA (R09837, EC 5.3.3.18). Catalysed by 2-(1,2-epoxy-1,2-dihydrophenyl)acetyl-CoA isomerase: Pcryo_0750.
* 3-Oxo-5,6-dehydrosuberyl-CoA => 5-Carboxy-2-pentenoyl-CoA. 3-Oxo-5,6-dehydrosuberyl-CoA + CoA <=> 5-Carboxy-2-pentenoyl-CoA + Acetyl-CoA (R09839, EC 2.3.1.223). Catalysed by 2-(1,2-epoxy-1,2-dihydrophenyl)acetyl-CoA isomerase: Pcryo_0750.
* 5-Carboxy-2-pentenoyl-CoA => (3S)-3-Hydroxyadipyl-CoA. 5-Carboxy-2-pentenoyl-CoA + H2O <=> (3S)-3-Hydroxyadipyl-CoA (R06942, EC 4.2.1.17). Catalysed by enoyl-CoA hydratase: Pcryo_1234.
* (3S)-3-Hydroxyadipyl-CoA => 3-Oxoadipyl-CoA. (3S)-3-Hydroxyadipyl-CoA + NAD+ <=> 3-Oxoadipyl-CoA + NADH + H+ (R06941, EC 1.1.1.157). Catalysed by 3-hydroxybutyryl-CoA dehydrogenase: Pcryo_1235.
* Phenylpyruvate <=> L-Phenylalanine. L-Phenylalanine + 2-Oxoglutarate <=> Phenylpyruvate + L-Glutamate (R00694, EC 2.6.1.57, 2.6.1.9). Catalysed by histidinol-phosphate aminotransferase: Pcryo_1205, Pcryo_2191, Pcryo_0738; aromatic-amino-acid transaminase: Pcryo_1557.
* D-Phenylalanine => Phenylpyruvate. D-Phenylalanine + H2O + Quinone <=> Phenylpyruvate + Ammonia + Hydroquinone (R01374, EC 1.4.5.1). Catalysed by D-amino-acid dehydrogenase: Pcryo_0168.
* Phenylpyruvate => 2-Hydroxyphenylacetate. Phenylpyruvate + Oxygen <=> 2-Hydroxyphenylacetate + CO2 (R01372, EC 1.13.11.27). Catalysed by 4-hydroxyphenylpyruvate dioxygenase: Pcryo_1555.
* 2-Phenylacetamide => Phenylacetic acid. 2-Phenylacetamide + H2O <=> Phenylacetic acid + Ammonia (R02540, EC 3.5.1.4). Catalysed by amidase: Pcryo_0431.
* Phenethylamine <=> Phenylacetaldehyde. Phenethylamine + Oxygen + H2O <=> Phenylacetaldehyde + Ammonia + Hydrogen peroxide (R02613, EC 1.4.3.4). Catalysed by monoamine oxidase: Pcryo_1131, Pcryo_1780.
* L-Phenylalanine => L-Tyrosine. Tetrahydrobiopterin + L-Phenylalanine + Oxygen <=> Dihydrobiopterin + L-Tyrosine + H2O (R01795, EC 1.14.16.1). Catalysed by phenylalanine-4-hydroxylase: Pcryo_1554.
